MapMan bin: Vesicle trafficking > post-Golgi trafficking > clathrin coated vesicle (CCV) machinery > AP-3 cargo adaptor complex > large subunit beta (AP3B)
Species: Calamus simplicifolius
Database: MapMan bin assignment (PLAZA 5.0)
Identifier: 22.3.1.4.2
Parent bin: Vesicle trafficking > post-Golgi trafficking > clathrin coated vesicle (CCV) machinery > AP-3 cargo adaptor complex

Genes assigned to this bin (2):
- CALSI_Maker00011398
- CALSI_Maker00024703
